Organism: Hordeum vulgare
Source: MapMan bin assignment (PLAZA 5.0)

Acyl carrier protein (7):
Horvu_MOREX_3H01G361500, Horvu_MOREX_5H01G161400, Horvu_MOREX_5H01G495100, Horvu_MOREX_5H01G743500, Horvu_MOREX_6H01G183600, Horvu_MOREX_6H01G298900, Horvu_MOREX_7H01G348800

Ketoacyl-ACP (ptKAS) activities (7):
Horvu_MOREX_2H01G154300 Horvu_MOREX_2H01G154400 Horvu_MOREX_2H01G207600 Horvu_MOREX_2H01G467200 Horvu_MOREX_2H01G715200 Horvu_MOREX_4H01G242100 Horvu_MOREX_7H01G183300

Hydroxyacyl-ACP dehydratase (1):
Horvu_MOREX_2H01G540200

Ketoacyl-ACP reductase (2):
Horvu_MOREX_2H01G407900, Horvu_MOREX_5H01G653700

Enoyl-ACP reductase (2):
Horvu_MOREX_5H01G294000, Horvu_MOREX_7H01G495900

Elongation of exogenous chains (2):
Horvu_MOREX_5H01G722000, Horvu_MOREX_5H01G721700

Termination of chains (3):
Horvu_MOREX_5H01G445700, Horvu_MOREX_7H01G493000, Horvu_MOREX_7H01G090300

MapMan bin: Lipid metabolism > fatty acid biosynthesis > plastidial fatty acid synthase (ptFAS) system
Identifier: 5.1.4
Parent bin: Lipid metabolism > fatty acid biosynthesis
Child terms with annotated genes: Lipid metabolism > fatty acid biosynthesis > plastidial fatty acid synthase (ptFAS) system > acyl carrier protein (ptACP) (7); Lipid metabolism > fatty acid biosynthesis > plastidial fatty acid synthase (ptFAS) system > ketoacyl-ACP synthase (ptKAS) activities (7); Lipid metabolism > fatty acid biosynthesis > plastidial fatty acid synthase (ptFAS) system > hydroxyacyl-ACP dehydratase (ptHD) (1); Lipid metabolism > fatty acid biosynthesis > plastidial fatty acid synthase (ptFAS) system > ketoacyl-ACP reductase (KAR) (2); Lipid metabolism > fatty acid biosynthesis > plastidial fatty acid synthase (ptFAS) system > enoyl-ACP reductase (ER) (2); Lipid metabolism > fatty acid biosynthesis > plastidial fatty acid synthase (ptFAS) system > elongation of exogenous fatty acid chains (2); Lipid metabolism > fatty acid biosynthesis > plastidial fatty acid synthase (ptFAS) system > termination of fatty acid chains (3)
